Purine nucleoside salvage in Anoxybacteroides voinovskiense

Class: Purine metabolism. Proteins placed by automatic annotation (unreviewed entries).

Member: purine-nucleoside phosphorylase (EC 2.4.2.1). Genes: GGR02_000868 (A0A840DSA7)
  a purine 2'-deoxy-D-ribonucleoside + phosphate = a purine nucleobase + 2-deoxy-alpha-D-ribose 1-phosphate [RHEA:36431]
